Murein Recycling in Serinicoccus profundi MCCC 1A05965
Subsystem of EMBL GEMs Serinicoccus profundi MCCC 1A05965, a genome-scale metabolic model of Serinicoccus profundi MCCC 1A05965. It holds 11 reactions and 6 genes.
The model file names no subsystems; reactions are grouped by the subsystem or pathway that their identifiers have in BiGG, VMH, KEGG or MetaCyc, so a group may be only a fragment of its pathway.

1. GlcNAc-anhMurNAc transport in via proton symport (periplasm)
   N-Acetyl-D-glucosamine(anhydrous)N-Acetylmuramic acid [periplasm] + H+ [periplasm] -> N-Acetyl-D-glucosamine(anhydrous)N-Acetylmuramic acid [cytosol] + H+ [cytosol]

2. N-Acetyl-D-glucosamine(anhydrous)N-Acetylmuramyl beta -1,4-N-acetylglucosaminidase
   N-Acetyl-D-glucosamine(anhydrous)N-Acetylmuramic acid + H2O -> N-Acetyl-D-glucosamine + 1,6-anhydrous-N-Acetylmuramate  (cytosol)
   Genes: WP_010146204.1

3. N-acetylglucosamine kinase, EC 2.7.1.59
   N-Acetyl-D-glucosamine + ATP -> N-Acetyl-D-glucosamine 6-phosphate + ADP + H+  (cytosol)

4. 1,6-anhydrous-N-Acetylmuramate kinase
   1,6-anhydrous-N-Acetylmuramate + ATP + H2O -> N-acetylmuramate 6-phosphate + ADP + H+  (cytosol)
   Genes: WP_010146961.1

5. Murein L,D-endopeptidase (murein3px3p) (periplasm)
   H2O + Two disacharide linked murein units, tripeptide crosslinked tripeptide (A2pm->A2pm) (middle of chain) -> Two linked disacharide tripeptide murein units (uncrosslinked, middle of chain)  (periplasm)
   Genes: WP_010147769.1 or WP_010147924.1

6. Murein lytic transglycosylase (murein3p3p) (periplasm)
   Two linked disacharide tripeptide murein units (uncrosslinked, middle of chain) -> 2 N-Acetyl-D-glucosamine(anhydrous)N-Acetylmuramyl-tripeptide  (periplasm)
   Genes: WP_081480465.1

7. GlcNAc-anhMurNAc tripeptide transport in via proton symport (periplasm)
   N-Acetyl-D-glucosamine(anhydrous)N-Acetylmuramyl-tripeptide [periplasm] + H+ [periplasm] -> N-Acetyl-D-glucosamine(anhydrous)N-Acetylmuramyl-tripeptide [cytosol] + H+ [cytosol]

8. N-Acetyl-D-glucosamine(anhydrous)N-Acetylmuramyl-tripeptide amidase
   N-Acetyl-D-glucosamine(anhydrous)N-Acetylmuramyl-tripeptide + H2O -> L-alanine-D-glutamate-meso-2,6-diaminoheptanedioate + N-Acetyl-D-glucosamine(anhydrous)N-Acetylmuramic acid  (cytosol)
   Genes: WP_010147212.1

9. UDP-N-acetylmuramate:L-alanyl-gamma-D-glutamyl-meso-diaminopimelate ligase
   L-alanine-D-glutamate-meso-2,6-diaminoheptanedioate + ATP + UDP-N-acetylmuramate -> ADP + H+ + Phosphate + UDP-N-acetylmuramoyl-L-alanyl-D-gamma-glutamyl-meso-2,6-diaminopimelate  (cytosol)

10. N-Acetyl-D-glucosamine(anhydrous)N-Acetylmuramyl-tripeptide beta -1,4-N-acetylglucosaminidase
   N-Acetyl-D-glucosamine(anhydrous)N-Acetylmuramyl-tripeptide + H2O -> N-Acetyl-D-glucosamine + 1,6-anhydrous-N-Acetylmuramyl-tripeptide  (cytosol)
   Genes: WP_010146204.1

11. Anhydrous-N-Acetylmuramyl-tripeptide amidase
   1,6-anhydrous-N-Acetylmuramyl-tripeptide + H2O -> L-alanine-D-glutamate-meso-2,6-diaminoheptanedioate + 1,6-anhydrous-N-Acetylmuramate  (cytosol)
   Genes: WP_010147212.1

Genes: WP_010147212.1, WP_010146204.1, WP_010146961.1, WP_010147769.1, WP_010147924.1, WP_081480465.1